EMBL GEMs Marinobacter hydrocarbonoclasticus ATCC 49840: Nucleotides
Organism: Marinobacter hydrocarbonoclasticus ATCC 49840
3 reactions and 3 genes.
The model file names no subsystems; reactions are grouped by the subsystem or pathway that their identifiers have in BiGG, VMH, KEGG or MetaCyc, so a group may be only a fragment of its pathway.

1. Adenylate kinase
   CMP + CTP <-> 2 CDP  (cytosol)
   Genes: adk

2. Adenylate kinase
   CTP + DCMP <-> CDP + DCDP  (cytosol)
   Genes: adk

3. Sulfate adenylyltransferase, EC 2.7.7.4
   ATP + H+ + Sulfate -> Adenosine 5'-phosphosulfate + Diphosphate  (cytosol)
   Genes: cysN and WP_022991395.1

Genes: adk, cysN, WP_022991395.1